Triacylglycerol degradation in Pan troglodytes

Class: Glycerolipid metabolism. Proteins placed by automatic annotation (unreviewed entries).

Member: triacylglycerol lipase (EC 3.1.1.3); hormone-sensitive lipase (EC 3.1.1.79). Genes: LIPE (H2QGG6)
  a triacylglycerol + H2O = a diacylglycerol + a fatty acid + H(+) [RHEA:12044]
  1-(9Z-octadecenoyl)-glycerol + H2O = glycerol + (9Z)-octadecenoate + H(+) [RHEA:38487]
  1,2,3-tri-(9Z-octadecenoyl)-glycerol + H2O = di-(9Z)-octadecenoylglycerol + (9Z)-octadecenoate + H(+) [RHEA:38575]
  2-(9Z-octadecenoyl)-glycerol + H2O = glycerol + (9Z)-octadecenoate + H(+) [RHEA:38491]
  1,2-di-(9Z-octadecenoyl)-glycerol + (9Z)-octadecenoate + H(+) = 1,2,3-tri-(9Z-octadecenoyl)-glycerol + H2O [RHEA:38379]
  2-(5Z,8Z,11Z,14Z-eicosatetraenoyl)-glycerol + H2O = glycerol + (5Z,8Z,11Z,14Z)-eicosatetraenoate + H(+) [RHEA:26132]
  cholesteryl (9Z-octadecenoate) + H2O = cholesterol + (9Z)-octadecenoate + H(+) [RHEA:33875]
  1,3-di-(9Z-octadecenoyl)-glycerol + H2O = 1-(9Z-octadecenoyl)-glycerol + (9Z)-octadecenoate + H(+) [RHEA:39939]
  1,2-di-(9Z-octadecenoyl)-glycerol + H2O = (9Z-octadecenoyl)-glycerol + (9Z)-octadecenoate + H(+) [RHEA:38455]
  2,3-di-(9Z)-octadecenoyl-sn-glycerol + H2O = 2-(9Z-octadecenoyl)-glycerol + (9Z)-octadecenoate + H(+) [RHEA:38383]
  1,2-di-(9Z-octadecenoyl)-glycerol + H2O = 2-(9Z-octadecenoyl)-glycerol + (9Z)-octadecenoate + H(+) [RHEA:38659]
  a diacylglycerol + H2O = a monoacylglycerol + a fatty acid + H(+) [RHEA:32731]
  1,2-di-(9Z-octadecenoyl)-sn-glycerol + H2O = (9Z-octadecenoyl)-glycerol + (9Z)-octadecenoate + H(+) [RHEA:39935]
  all-trans-retinyl hexadecanoate + H2O = all-trans-retinol + hexadecanoate + H(+) [RHEA:13933]
  1-O-hexadecyl-2-acetyl-sn-glycerol + H2O = 1-O-hexadecyl-sn-glycerol + acetate + H(+) [RHEA:38563]
  a monoacylglycerol + H2O = glycerol + a fatty acid + H(+) [RHEA:15245]
